Biotin metabolism in Alistipes indistinctus YIT 12060
Subsystem of AGORA2 Alistipes indistinctus YIT 12060, a genome-scale metabolic model of Alistipes indistinctus YIT 12060, version 2.01. It holds 17 reactions and 8 genes.

1. 8-amino-7-oxononanoate synthase, EC 2.3.1.47
   L-alanine + proton + Pimeloyl-CoA ⇌ 8-Amino-7-oxononanoate + Carbon dioxide + Coenzyme A  (cytosol)
   MetaNetX MNXR733

2. adenosylmethionine-8-amino-7-oxononanoate transaminase, EC 2.6.1.62
   8-Amino-7-oxononanoate + S-Adenosyl-L-methionine ⇌ S-Adenosyl-4-methylthio-2-oxobutanoate + 7,8-Diaminononanoate  (cytosol)
   Genes: 742725.3.104.peg
   MetaNetX MNXR700

3. dethiobiotin synthase, EC 6.3.3.3
   ATP + Carbon dioxide + 7,8-Diaminononanoate → ADP + Dethiobiotin + 3 proton + hydrogenphosphate  (cytosol)
   Genes: 742725.3.1664.peg
   MetaNetX MNXR1455

4. Biotin synthase, EC 2.8.1.6
   S-Adenosyl-L-methionine + Dethiobiotin + Sulfur → Biotin + 5-Deoxyadenosine + proton + L-methionine  (cytosol)
   Genes: 742725.3.1665.peg
   MetaNetX MNXR81823

5. 8-amino-7-oxononanoate synthase (pimeloyl-ACP), EC 2.3.1.47
   L-alanine + proton + Pimeloyl-ACP ⇌ 8-Amino-7-oxononanoate + acyl carrier protein + Carbon dioxide  (cytosol)
   Genes: 742725.3.peg.1768

6. biotin-carboxyl-carrier-protein:carbon-dioxide ligase (ADP-forming)
   Holocarboxylase (biotin covalent bound to Lys residue of apoC) + ATP + Bicarbonate → ADP + Carboxybiotin-carboxyl-carrier protein + proton + hydrogenphosphate  (cytosol)
   Genes: g.27472.CDS.1954 and unknown genes

7. Biotinidase (Biotin), EC 3.5.1.12
   Biocytin + Water → Biotin + L-lysine  (cytosol)
   Genes: g.27472.CDS.1524
   MetaNetX MNXR96331

8. Malonyl-CoA methyltransferase BioC, EC 2.1.1.197
   S-Adenosyl-L-methionine + Malonyl-CoA → S-Adenosyl-L-homocysteine + Malonyl-CoA methyl ester  (cytosol)
   Genes: 742725.3.1766_3.peg

9. Malonyl-CoA condensation catalyzed by FabH
   proton + Malonyl-[acyl-carrier protein] + Malonyl-CoA methyl ester → 3-ketoglutaryl-ACP methyl ester + Carbon dioxide + Coenzyme A  (cytosol)
   Genes: 742725.3.peg.1766

10. 3-ketoacyl-ACP-reductase (FabG)
   3-ketoglutaryl-ACP methyl ester + proton + Nicotinamide adenine dinucleotide phosphate - reduced → 3-hydroxyglutaryl-ACP methyl ester + Nicotinamide adenine dinucleotide phosphate  (cytosol)
   Genes: 742725.3.peg.1766

11. 3-hydroxyacyl-ACP-dehydratase (FabZ)
   3-hydroxyglutaryl-ACP methyl ester → Enoylglutaryl-ACP methyl ester + Water  (cytosol)
   Genes: 742725.3.peg.1766

12. Enoyl-ACP-reductase (FabI)
   Enoylglutaryl-ACP methyl ester + proton + Nicotinamide adenine dinucleotide phosphate - reduced → Glutaryl-ACP methyl ester + Nicotinamide adenine dinucleotide phosphate  (cytosol)
   Genes: 742725.3.peg.1766

13. Glutaryl-ACP condensation catalyzed by FabB or FabF
   Glutaryl-ACP methyl ester + proton + Malonyl-[acyl-carrier protein] → 3-ketopimeloyl-ACP methyl ester + acyl carrier protein + Carbon dioxide  (cytosol)
   Genes: 742725.3.peg.1766

14. 3-ketoacyl-ACP-reductase (FabG)
   3-ketopimeloyl-ACP methyl ester + proton + Nicotinamide adenine dinucleotide phosphate - reduced → 3-hydroxypimeloyl-ACP methyl ester + Nicotinamide adenine dinucleotide phosphate  (cytosol)
   Genes: 742725.3.peg.1766

15. 3-hydroxyacyl-ACP-dehydratase (FabZ)
   3-hydroxypimeloyl-ACP methyl ester → Enoylpimeloyl-ACP methyl ester + Water  (cytosol)
   Genes: 742725.3.peg.1766

16. Enoyl-ACP-reductase (FabI)
   Enoylpimeloyl-ACP methyl ester + proton + Nicotinamide adenine dinucleotide phosphate - reduced → Nicotinamide adenine dinucleotide phosphate + Pimeloyl-ACP methyl ester  (cytosol)
   Genes: 742725.3.peg.1766

17. Cleavage of ester from pimeloyl-ACP methyl ester (BioH), EC 3.1.1.85
   Water + Pimeloyl-ACP methyl ester → proton + methanol + Pimeloyl-ACP  (cytosol)